Organism: Sphingomonas cavernae. Proteins placed by automatic annotation (unreviewed entries).

Sub-pathway: (S)-tetrahydrodipicolinate from L-aspartate
Step 1 of 4: aspartate kinase (EC 2.7.2.4). Genes: D3876_06545 (A0A418WRN8)
  L-aspartate + ATP = 4-phospho-L-aspartate + ADP [RHEA:23776]
Step 2 of 4: aspartate-semialdehyde dehydrogenase (EC 1.2.1.11). Genes: asd (D3876_12890, A0A418WM03)
  L-aspartate 4-semialdehyde + phosphate + NADP(+) = 4-phospho-L-aspartate + NADPH + H(+) [RHEA:24284]
Step 3 of 4: 4-hydroxy-tetrahydrodipicolinate synthase (EC 4.3.3.7). Genes: dapA (D3876_13135, A0A418WM52)
  L-aspartate 4-semialdehyde + pyruvate = (2S,4S)-4-hydroxy-2,3,4,5-tetrahydrodipicolinate + H2O + H(+) [RHEA:34171]
Step 4 of 4: 4-hydroxy-tetrahydrodipicolinate reductase (EC 1.17.1.8). Genes: dapB (D3876_17245, A0A418W6R1)
  (S)-2,3,4,5-tetrahydrodipicolinate + NAD(+) + H2O = (2S,4S)-4-hydroxy-2,3,4,5-tetrahydrodipicolinate + NADH + H(+) [RHEA:35323]
  (S)-2,3,4,5-tetrahydrodipicolinate + NADP(+) + H2O = (2S,4S)-4-hydroxy-2,3,4,5-tetrahydrodipicolinate + NADPH + H(+) [RHEA:35331]

Sub-pathway: LL-2,6-diaminopimelate from (S)-tetrahydrodipicolinate (succinylase route)
Step 1 of 3: 2,3,4,5-tetrahydropyridine-2,6-dicarboxylate N-succinyltransferase (EC 2.3.1.117). Genes: dapD (D3876_04405, A0A418WQN8)
  (S)-2,3,4,5-tetrahydrodipicolinate + succinyl-CoA + H2O = (S)-2-succinylamino-6-oxoheptanedioate + CoA [RHEA:17325]
Step 3 of 3: succinyl-diaminopimelate desuccinylase (EC 3.5.1.18). Genes: dapE (D3876_12230, A0A418WLR0)
  N-succinyl-(2S,6S)-2,6-diaminopimelate + H2O = (2S,6S)-2,6-diaminopimelate + succinate [RHEA:22608]

Sub-pathway: DL-2,6-diaminopimelate from LL-2,6-diaminopimelate
Step 1 of 1: diaminopimelate epimerase (EC 5.1.1.7). Genes: dapF (D3876_12825, A0A418WLZ7)
  (2S,6S)-2,6-diaminopimelate = meso-2,6-diaminopimelate [RHEA:15393]

Sub-pathway: L-lysine from DL-2,6-diaminopimelate
Step 1 of 1: diaminopimelate decarboxylase (EC 4.1.1.20). Genes: lysA (D3876_06855, A0A418WRU5)
  meso-2,6-diaminopimelate + H(+) = L-lysine + CO2 [RHEA:15101]

Pathway: L-lysine biosynthesis via DAP pathway (amino-acid biosynthesis) in Sphingomonas cavernae.
